Pyridoxal 5'-phosphate biosynthesis in candidate division MSBL1 archaeon SCGC-AAA259E17

Class: Cofactor biosynthesis. Proteins placed by automatic annotation (unreviewed entries).

Member: pyridoxal 5'-phosphate synthase (glutamine hydrolyzing) (EC 4.3.3.6). Genes: pdxS (AKJ64_01115, A0A133UGD3)
  aldehydo-D-ribose 5-phosphate + D-glyceraldehyde 3-phosphate + L-glutamine = pyridoxal 5'-phosphate + L-glutamate + phosphate + 3 H2O + H(+) [RHEA:31507]
Member: pyridoxal 5'-phosphate synthase (glutamine hydrolyzing) (EC 4.3.3.6); glutaminase (EC 3.5.1.2). Genes: pdxT (AKJ64_01125, A0A133UG95)
  aldehydo-D-ribose 5-phosphate + D-glyceraldehyde 3-phosphate + L-glutamine = pyridoxal 5'-phosphate + L-glutamate + phosphate + 3 H2O + H(+) [RHEA:31507]
  L-glutamine + H2O = L-glutamate + NH4(+) [RHEA:15889]
